One subsystem of Gut microbiome atlas model msp_1838, a genome-scale metabolic model of unclassified Fusobacterium (metagenomic species pangenome msp_1838): 48 reactions.
The model file names no subsystems; reactions are grouped by the subsystem or pathway that their identifiers have in BiGG, VMH, KEGG or MetaCyc, so a group may be only a fragment of its pathway.

- H2O + ATP -> ADP + Phosphate + H+ in the cytosol. ATP phosphohydrolase (protein-secreting) (EC 3.6.1.3, 3.6.1.5, 3.6.1.8, 3.6.1.15, 3.6.3.1, 3.6.3.2, 3.6.3.3, 3.6.3.4, 3.6.3.5, 3.6.3.6, 3.6.3.7, 3.6.3.8, 3.6.3.9, 3.6.3.10, 3.6.3.11, 3.6.3.12, 3.6.3.14, 3.6.3.15, 3.6.3.16, 3.6.3.17, 3.6.3.18, 3.6.3.19, 3.6.3.20, 3.6.3.21, 3.6.3.22, 3.6.3.23, 3.6.3.24, 3.6.3.25, 3.6.3.26, 3.6.3.27, 3.6.3.28, 3.6.3.29, 3.6.3.30, 3.6.3.31, 3.6.3.32, 3.6.3.33, 3.6.3.34, 3.6.3.35, 3.6.3.36, 3.6.3.37, 3.6.3.38, 3.6.3.39, 3.6.3.40, 3.6.3.41, 3.6.3.42, 3.6.3.43, 3.6.3.44, 3.6.3.46, 3.6.3.47, 3.6.3.48, 3.6.3.49, 3.6.3.50, 3.6.3.51, 3.6.3.52, 3.6.3.53, 3.6.4.1, 3.6.4.2, 3.6.4.3, 3.6.4.4, 3.6.4.5, 3.6.4.6, 3.6.4.7, 3.6.4.8, 3.6.4.9, 3.6.4.10, 3.6.4.11, 3.6.1.-), no gene assigned.
- ATP + AMP <-> 2 ADP in the cytosol. ATP:AMP phosphotransferase (EC 2.7.4.3), no gene assigned.
- H2O + GTP -> PPi + GMP in the cytosol. Guanosine 5'-triphosphate pyrophosphohydrolase (EC 3.6.1.8, 3.6.1.19), no gene assigned.
- ATP + GMP <-> ADP + GDP in the cytosol. ATP:(d)GMP phosphotransferase (EC 2.7.4.8), no gene assigned.
- H2O + GMP -> Phosphate + H+ + Guanosine in the cytosol. Guanosine 5'-monophosphate phosphohydrolase (EC 3.1.3.5, 3.1.3.5), no gene assigned.
- H2O + Guanosine <-> D-Ribose + Guanine in the cytosol. Guanosine ribohydrolase (EC 3.2.2.1, 3.2.2.8), no gene assigned.
- H2O + Adenosine <-> D-Ribose + Adenine in the cytosol. Adenosine ribohydrolase (EC 3.2.2.1, 3.2.2.7, 3.2.2.8), no gene assigned.
- H2O + Inosine <-> D-Ribose + HYXN in the cytosol. Inosine ribohydrolase (EC 3.2.2.1, 3.2.2.2, 3.2.2.8), no gene assigned.
- H2O + Xanthosine <-> D-Ribose + XAN in the cytosol. Xanthosine ribohydrolase (EC 3.2.2.1, 3.2.2.8), no gene assigned.
- H2O + NAD + HYXN <-> NADH + H+ + XAN in the cytosol. Xanthine:NAD+ oxidoreductase (EC 1.17.1.4, 1.1.1.204), no gene assigned.
- H2O + NAD + XAN -> NADH + H+ + Urate in the cytosol. xanthine:NAD+ oxidoreductase (EC 1.17.1.4, 1.1.1.204), no gene assigned.
- PRPP + XAN -> PPi + XMP in the cytosol. XMP:pyrophosphate phosphoribosyltransferase (EC 2.4.2.22, 2.4.2.8), no gene assigned.
- ATP + NH3 + XMP <-> PPi + AMP + H+ + GMP in the cytosol. Xanthosine-5'-phosphate:ammonia ligase (AMP-forming) (EC 6.3.4.1, 6.3.5.2), no gene assigned.
- H2O + ATP + L-Glutamine + XMP -> PPi + AMP + L-Glutamate + H+ + GMP in the cytosol. Xanthosine-5'-phosphate:L-glutamine amido-ligase (AMP-forming) (EC 6.3.5.2), no gene assigned.
- Phosphate + H+ + Xanthosine <-> XAN + Ribose 1-phosphate in the cytosol. Xanthosine:orthophosphate ribosyltransferase (EC 2.4.2.1), no gene assigned.
- Phosphate + H+ + Adenosine <-> Adenine + Ribose 1-phosphate in the cytosol. Adenosine:orthophosphate ribosyltransferase (EC 2.4.2.1), no gene assigned.
- PRPP + Adenine -> PPi + AMP in the cytosol. AMP:pyrophosphate phosphoribosyltransferase (EC 2.4.2.7, 2.4.2.8), no gene assigned.
- H2O + H+ + Adenine -> NH3 + HYXN in the cytosol. Adenine aminohydrolase (EC 3.5.4.2), no gene assigned.
- PRPP + HYXN -> PPi + IMP in the cytosol. IMP:pyrophosphate phosphoribosyltransferase (EC 2.4.2.8), no gene assigned.
- H2O + IMP <-> FAICAR in the cytosol. IMP 1,2-hydrolase (decyclizing) (EC 3.5.4.10), no gene assigned.
- Phosphate + H+ + Inosine <-> HYXN + Ribose 1-phosphate in the cytosol. inosine:orthophosphate ribosyltransferase (EC 2.4.2.1, 2.4.2.15), no gene assigned.
- Phosphate + H+ + Deoxyinosine <-> HYXN + deoxyribose-1-phosphate in the cytosol. Deoxyinosine:orthophosphate ribosyltransferase (EC 2.4.2.1, 2.4.2.4), no gene assigned.
- Phosphate + H+ + Deoxyguanosine <-> Guanine + deoxyribose-1-phosphate in the cytosol. Deoxyguanosine:orthophosphate ribosyltransferase (EC 2.4.2.1, 2.4.2.4), no gene assigned.
- PRPP + Guanine -> PPi + GMP in the cytosol. GMP:pyrophosphate phosphoribosyltransferase (EC 2.4.2.7, 2.4.2.8, 2.4.2.22), no gene assigned.
- Phosphate + H+ + Guanosine <-> Guanine + Ribose 1-phosphate in the cytosol. guanosine:orthophosphate ribosyltransferase (EC 2.4.2.1, 2.4.2.15), no gene assigned.
- Phosphate + H+ + Deoxyadenosine <-> Adenine + deoxyribose-1-phosphate in the cytosol. Deoxyadenosine:orthophosphate ribosyltransferase (EC 2.4.2.1, 2.4.2.4), no gene assigned.
- ATP + GTP -> AMP + Guanosine 5'-triphosphate,3'-diphosphate in the cytosol. ATP:GTP 3'-pyrophosphotransferase (EC 2.7.6.5), no gene assigned.
- H2O + Guanosine 5'-triphosphate,3'-diphosphate -> Phosphate + H+ + Guanosine 3',5'-bis(diphosphate) in the cytosol. Guanosine 3'-diphosphate 5'-triphosphate 5'-phosphohydrolase (EC 3.6.1.11, 3.6.1.40), no gene assigned.
- H2O + Guanosine 3',5'-bis(diphosphate) -> PPi + GDP in the cytosol. Guanosine-3',5'-bis(diphosphate) 3'-pyrophosphohydrolase (EC 3.1.7.2), no gene assigned.
- GDP + Phosphoenolpyruvate -> Pyruvate + GTP in the cytosol. GTP:pyruvate O2-phosphotransferase (EC 2.7.1.40), no gene assigned.
- H2O + ITP -> PPi + IMP in the cytosol. Inosine 5'-triphosphate pyrophosphohydrolase (EC 3.6.1.8, 3.6.1.19), no gene assigned.
- H2O + ADPribose -> AMP + ribose-5-phosphate in the cytosol. ADPribose ribophosphohydrolase (EC 3.6.1.13), no gene assigned.
- H2O + L-Glutamine + PRPP -> PPi + L-Glutamate + 5-Phosphoribosylamine in the cytosol. 5-Phosphoribosylamine:pyrophosphate phosphoribosyltransferase (EC 2.4.2.14), no gene assigned.
- ATP + Glycine + 5-Phosphoribosylamine -> ADP + Phosphate + H+ + GAR in the cytosol. 5-Phospho-D-ribosylamine:glycine ligase (ADP-forming) (EC 6.3.4.13), no gene assigned.
- 10-Formyltetrahydrofolate + GAR -> H+ + Tetrahydrofolate + N-Formyl-GAR in the cytosol. 10-Formyltetrahydrofolate:5'-phosphoribosylglycinamide (EC 2.1.2.2), no gene assigned.
- H2O + ATP + L-Glutamine + N-Formyl-GAR -> ADP + Phosphate + L-Glutamate + H+ + 5'-Phosphoribosylformylglycinamidine in the cytosol. 5'-Phosphoribosylformylglycinamide:L-glutamine amido-ligase (EC 6.3.5.3), no gene assigned.
- ATP + 5'-Phosphoribosylformylglycinamidine <-> ADP + Phosphate + H+ + AIR in the cytosol. 2-(Formamido)-N1-(5-phosphoribosyl)acetamidine cyclo-ligase (EC 6.3.3.1), no gene assigned.
- Adenylosuccinate <-> AMP + Fumarate in the cytosol. N6-(1,2-Dicarboxyethyl)AMP AMP-lyase (EC 4.3.2.2), no gene assigned.
- SAICAR <-> Fumarate + AICAR in the cytosol. 1-(5'-Phosphoribosyl)-5-amino-4-(N-succinocarboxamide)-imidazole (EC 4.3.2.2), no gene assigned.
- 10-Formyltetrahydrofolate + AICAR -> Tetrahydrofolate + FAICAR in the cytosol. 10-Formyltetrahydrofolate:5'-phosphoribosyl-5-amino-4- (EC 2.1.2.3), no gene assigned.
- H+ + Deoxyguanosine + Triphosphate -> H2O + dGTP in the cytosol. dGTP triphosphohydrolase (EC 3.1.5.1), no gene assigned.
- H2O + dGTP -> PPi + dGMP in the cytosol. 2'-Deoxyguanosine 5'-triphosphate pyrophosphohydrolase (EC 3.6.1.19), no gene assigned.
- H2O + 2 H+ + Allantoate -> CO2 + NH3 + Ureidoglycine in the cytosol. allantoate amidinohydrolase (decarboxylating) (EC 3.5.3.9), no gene assigned.
- H2O + XTP -> PPi + XMP in the cytosol. XTP pyrophosphohydrolase (EC 3.6.1.19), no gene assigned.
- H2O + dITP -> PPi + dIMP in the cytosol. 2'-Deoxyinosine-5'-triphosphate pyrophosphohydrolase (EC 3.6.1.19), no gene assigned.
- ATP + L-Aspartate + 5'-Phosphoribosyl-4-carboxy-5-aminoimidazole -> ADP + Phosphate + 2 H+ + SAICAR in the cytosol. 1-(5-Phosphoribosyl)-5-amino-4-carboxyimidazole:L-aspartate ligase (EC 6.3.2.6), no gene assigned.
- GDP + trdrd -> H2O + dGDP + trdox in the cytosol. Ribonucleotide reductase: GDP (EC 1.17.4.1), no gene assigned.
- GTP + trdrd -> H2O + dGTP + trdox in the cytosol. Ribonucleotide reductase: GTP (EC 1.17.4.2), no gene assigned.

Subsystem: Purine metabolism